Organism: Cellulomonas xylanilytica. Proteins placed by automatic annotation (unreviewed entries).

Sub-pathway: menaquinol from 1,4-dihydroxy-2-naphthoate
Step 1 of 2: 1,4-dihydroxy-2-naphthoate polyprenyltransferase (EC 2.5.1.74). Genes: menA (CXY01_25800, A0A510V9W8)
  an all-trans-polyprenyl diphosphate + 1,4-dihydroxy-2-naphthoate + H(+) = a 2-demethylmenaquinol + CO2 + diphosphate [RHEA:26478]
Step 2 of 2: demethylmenaquinone methyltransferase (EC 2.1.1.163). Genes: menG (CXY01_25920, A0A510V5D5)
  a 2-demethylmenaquinol + S-adenosyl-L-methionine = a menaquinol + S-adenosyl-L-homocysteine + H(+) [RHEA:42640]

Not placed at a step:
Member: o-succinylbenzoate synthase (EC 4.2.1.113). Genes: menC (CXY01_25880, A0A510V5C8)
  (1R,6R)-6-hydroxy-2-succinyl-cyclohexa-2,4-diene-1-carboxylate = 2-succinylbenzoate + H2O [RHEA:10196]
Member: 2-succinyl-5-enolpyruvyl-6-hydroxy-3-cyclohexene-1-carboxylic-acid synthase (EC 2.2.1.9). Genes: menD (CXY01_25890, A0A510V5D3)
  isochorismate + 2-oxoglutarate + H(+) = 5-enolpyruvoyl-6-hydroxy-2-succinyl-cyclohex-3-ene-1-carboxylate + CO2 [RHEA:25593]
Member: 1,4-dihydroxy-2-naphthoyl-CoA synthase (EC 4.1.3.36). Genes: menB (CXY01_25850, A0A510VA67)
  2-succinylbenzoyl-CoA + H(+) = 1,4-dihydroxy-2-naphthoyl-CoA + H2O [RHEA:26562]

Pathway: menaquinone biosynthesis (quinol/quinone metabolism) in Cellulomonas xylanilytica.
